Pathway: Drug metabolism - other enzymes - Deferrivibrio metallireducens V6Fe1
KEGG pathway dmf00983
Organism: Deferrivibrio metallireducens V6Fe1
Projected from a reference pathway through KEGG orthologs, so not all of it need apply to this organism.
Only part of this genome's gene assignments is listed here.
Class: Metabolism > Xenobiotics biodegradation and metabolism

Reactions:
6-Methylmercaptopurine => 6-Methylthiopurine 5'-monophosphate ribonucleotide. 6-Methylmercaptopurine + 5-Phospho-alpha-D-ribose 1-diphosphate <=> 6-Methylthiopurine 5'-monophosphate ribonucleotide + Diphosphate (R08238, EC 2.4.2.8). Catalysed by hypoxanthine phosphoribosyltransferase: hpt (DSN97_07405).
Mercaptopurine (INN) => 6-Thioinosine-5'-monophosphate. 6-Mercaptopurine + 5-Phospho-alpha-D-ribose 1-diphosphate <=> 6-Thioinosine-5'-monophosphate + Diphosphate (R08237, EC 2.4.2.8). Catalysed by hypoxanthine phosphoribosyltransferase: hpt.
6-Thioxanthine 5'-monophosphate => 6-Thioguanosine monophosphate. 6-Thioxanthine 5'-monophosphate + ATP + L-Glutamine + H2O <=> 6-Thioguanosine monophosphate + AMP + Diphosphate + L-Glutamate (R08244, EC 6.3.5.2). Catalysed by GMP synthase (glutamine-hydrolysing): guaA (DSN97_02200).
Tioguanine (INN) => 6-Thioguanosine monophosphate. Thioguanine + 5-Phospho-alpha-D-ribose 1-diphosphate <=> 6-Thioguanosine monophosphate + Diphosphate (R08245, EC 2.4.2.8). Catalysed by hypoxanthine phosphoribosyltransferase: hpt.
